Lipoprotein biosynthesis (signal peptide cleavage) in Yersinia ruckeri

Class: Protein modification. Proteins placed by automatic annotation (unreviewed entries).

Other members. Genes: lspA (NCTC10476_01514, A0A085UBI3)
